# One carbon pool by folate - Thiomicrorhabdus lithotrophica
KEGG pathway tlh00670
Organism: Thiomicrorhabdus lithotrophica (Prokaryotes > Bacteria > other Gammaproteobacteria > Thiomicrorhabdus)
The steps and any description are KEGG's general ones. This genome's genes are matched to them by orthology.
Class: Metabolism > Metabolism of cofactors and vitamins

C1-unit interconversion, prokaryotes (module M00140, partly present):
(1) Tetrahydrofolate <=> 5,10-Methylenetetrahydrofolate. 5,10-Methylenetetrahydrofolate + Glycine + H2O <=> Tetrahydrofolate + L-Serine (R00945, EC 2.1.2.1). Catalysed by glycine hydroxymethyltransferase: NR989_06980.
(2) 5,10-Methylenetetrahydrofolate <=> 5,10-Methenyltetrahydrofolate. 5,10-Methylenetetrahydrofolate + NADP+ <=> 5,10-Methenyltetrahydrofolate + NADPH (R01220, EC 1.5.1.5). Catalysed by methylenetetrahydrofolate dehydrogenase (NADP+) / methenyltetrahydrofolate cyclohydrolase: folD (NR989_04120).
(3) 5,10-Methenyltetrahydrofolate <=> 10-Formyltetrahydrofolate. 5,10-Methenyltetrahydrofolate + H2O <=> 10-Formyltetrahydrofolate + H+ (R01655, EC 3.5.4.9). Catalysed by methylenetetrahydrofolate dehydrogenase (NADP+) / methenyltetrahydrofolate cyclohydrolase: folD.
(4) 10-Formyltetrahydrofolate <=> Tetrahydrofolate. Reaction R00943. No gene is listed for this step.

Further reactions:
L-Methionine => S-Adenosyl-L-methionine. Orthophosphate + Diphosphate + S-Adenosyl-L-methionine <=> ATP + L-Methionine + H2O (R00177, EC 2.5.1.6). Catalysed by S-adenosylmethionine synthetase: metK (NR989_09875).
5-Methyltetrahydrofolate <=> Tetrahydrofolate. 5-Methyltetrahydrofolate + L-Homocysteine <=> Tetrahydrofolate + L-Methionine (R00946, EC 2.1.1.13). Catalysed by 5-methyltetrahydrofolate--homocysteine methyltransferase: metH (NR989_01190).
Tetrahydrofolate <=> 5,10-Methylenetetrahydrofolate. [Protein]-S8-aminomethyldihydrolipoyllysine + Tetrahydrofolate <=> Dihydrolipoylprotein + 5,10-Methylenetetrahydrofolate + Ammonia (R04125, EC 2.1.2.10). Catalysed by glycine cleavage system T protein (aminomethyltransferase): gcvT (NR989_03945).
5,10-Methylenetetrahydrofolate <=> Dihydrofolate. dUMP + 5,10-Methylenetetrahydrofolate <=> Dihydrofolate + dTMP (R02101, EC 2.1.1.45). Catalysed by thymidylate synthase: NR989_08445.
Dihydrofolate <=> Tetrahydrofolate. Tetrahydrofolate + NAD+ <=> Dihydrofolate + NADH + H+ (R00936, EC 1.5.1.3). Catalysed by dihydrofolate reductase: folA (NR989_08440); dihydromonapterin reductase / dihydrofolate reductase: folM (NR989_10100).
Dihydrofolate <=> Tetrahydrofolate. Tetrahydrofolate + NADP+ <=> Dihydrofolate + NADPH + H+ (R00939, EC 1.5.1.3). Catalysed by dihydrofolate reductase: folA; dihydromonapterin reductase / dihydrofolate reductase: folM.
5,10-Methylenetetrahydrofolate => 5-Methyltetrahydrofolate. 5-Methyltetrahydrofolate + NAD+ <=> 5,10-Methylenetetrahydrofolate + NADH + H+ (R07168, EC 1.5.1.54). Catalysed by methylenetetrahydrofolate reductase (NADH): metF (NR989_09880).
5,10-Methenyltetrahydrofolate => Folinic acid. Folinic acid <=> 5,10-Methenyltetrahydrofolate + H2O (R02300, EC 2.1.2.10). Catalysed by glycine cleavage system T protein (aminomethyltransferase): gcvT.
Folinic acid => 5,10-Methenyltetrahydrofolate. ATP + Folinic acid + H+ <=> ADP + Orthophosphate + 5,10-Methenyltetrahydrofolate (R02301, EC 6.3.3.2). Catalysed by 5-formyltetrahydrofolate cyclo-ligase: NR989_07070.
5,10-Methenyltetrahydrofolate => Tetrahydrofolate. 5'-Phosphoribosylglycinamide + 5,10-Methenyltetrahydrofolate + H2O <=> 5'-Phosphoribosyl-N-formylglycinamide + Tetrahydrofolate (R04326, EC 2.1.2.2). Catalysed by phosphoribosylglycinamide formyltransferase 1: purN (NR989_07235).
10-Formyltetrahydrofolate => Tetrahydrofolate. 10-Formyltetrahydrofolate + H2O <=> Formate + Tetrahydrofolate (R00944, EC 3.5.1.10). Catalysed by formyltetrahydrofolate deformylase: purU (NR989_00725).
10-Formyltetrahydrofolate <=> Tetrahydrofolate. 10-Formyltetrahydrofolate + 5'-Phosphoribosylglycinamide <=> Tetrahydrofolate + 5'-Phosphoribosyl-N-formylglycinamide (R04325, EC 2.1.2.2). Catalysed by phosphoribosylglycinamide formyltransferase 1: purN.
10-Formyltetrahydrofolate <=> Tetrahydrofolate. 10-Formyltetrahydrofolate + 1-(5'-Phosphoribosyl)-5-amino-4-imidazolecarboxamide <=> Tetrahydrofolate + 1-(5'-Phosphoribosyl)-5-formamido-4-imidazolecarboxamide (R04560, EC 2.1.2.3). Catalysed by phosphoribosylaminoimidazolecarboxamide formyltransferase / IMP cyclohydrolase: purH (NR989_09340).
Folate => Tetrahydrofolate. Tetrahydrofolate + 2 NAD+ <=> Folate + 2 NADH + 2 H+ (R00937, EC 1.5.1.3). Catalysed by dihydrofolate reductase: folA.
Folate => Tetrahydrofolate. Tetrahydrofolate + 2 NADP+ <=> Folate + 2 NADPH + 2 H+ (R00940, EC 1.5.1.3). Catalysed by dihydrofolate reductase: folA.
Folate <=> Dihydrofolate. Dihydrofolate + NAD+ <=> Folate + NADH + H+ (R02235, EC 1.5.1.3). Catalysed by dihydrofolate reductase: folA.
Folate <=> Dihydrofolate. Dihydrofolate + NADP+ <=> Folate + NADPH + H+ (R02236, EC 1.5.1.3). Catalysed by dihydrofolate reductase: folA.

Other genes on the map:
gcvP (NR989_03955): aminomethyl-transferring glycine dehydrogenase [K00281; EC 1.4.4.2]
NR989_03485: dihydrolipoyl dehydrogenase [K00382; EC 1.8.1.4]
lpdA (NR989_06545): dihydrolipoyl dehydrogenase [K00382; EC 1.8.1.4]
gcvH (NR989_03950): glycine cleavage system protein GcvH [K02437]
gcvH (NR989_10050): glycine cleavage system protein GcvH [K02437]

Modules complete in this genome:
Glycine cleavage system (M00621)
